# Terpenoid backbone biosynthesis - Micavibrio aeruginosavorus ARL-13
KEGG pathway mai00900
Organism: Micavibrio aeruginosavorus ARL-13 (Prokaryotes > Bacteria > Bdellovibrionota > Micavibrio)
Projected from a reference pathway through KEGG orthologs, so not all of it need apply to this organism.
Class: Metabolism > Metabolism of terpenoids and polyketides

[C5 isoprenoid biosynthesis, non-mevalonate pathway (module M00096, partly present)]
Step 1: D-Glyceraldehyde 3-phosphate + Pyruvate <=> 1-Deoxy-D-xylulose 5-phosphate. Pyruvate + D-Glyceraldehyde 3-phosphate <=> 1-Deoxy-D-xylulose 5-phosphate + CO2 (R05636, EC 2.2.1.7). Catalysed by 1-deoxy-D-xylulose-5-phosphate synthase: dxs (MICA_802).
Step 2: 1-Deoxy-D-xylulose 5-phosphate => 2-C-Methyl-D-erythritol 4-phosphate. 2-C-Methyl-D-erythritol 4-phosphate + NADP+ <=> 1-Deoxy-D-xylulose 5-phosphate + NADPH + H+ (R05688, EC 1.1.1.267). Catalysed by 1-deoxy-D-xylulose-5-phosphate reductoisomerase: dxr (MICA_1333).
Step 3: 2-C-Methyl-D-erythritol 4-phosphate => 4-(Cytidine 5'-diphospho)-2-C-methyl-D-erythritol. 2-C-Methyl-D-erythritol 4-phosphate + CTP <=> 4-(Cytidine 5'-diphospho)-2-C-methyl-D-erythritol + Diphosphate (R05633, EC 2.7.7.60). Catalysed by 2-C-methyl-D-erythritol 4-phosphate cytidylyltransferase / 2-C-methyl-D-erythritol 2,4-cyclodiphosphate synthase: ispD (MICA_1285).
Step 4: 4-(Cytidine 5'-diphospho)-2-C-methyl-D-erythritol => 2-Phospho-4-(cytidine 5'-diphospho)-2-C-methyl-D-erythritol. 4-(Cytidine 5'-diphospho)-2-C-methyl-D-erythritol + ATP <=> 2-Phospho-4-(cytidine 5'-diphospho)-2-C-methyl-D-erythritol + ADP (R05634, EC 2.7.1.148). Catalysed by 4-diphosphocytidyl-2-C-methyl-D-erythritol kinase: ispE (MICA_1982).
Step 5: 2-Phospho-4-(cytidine 5'-diphospho)-2-C-methyl-D-erythritol => 2-C-Methyl-D-erythritol 2,4-cyclodiphosphate. 2-Phospho-4-(cytidine 5'-diphospho)-2-C-methyl-D-erythritol <=> 2-C-Methyl-D-erythritol 2,4-cyclodiphosphate + CMP (R05637, EC 4.6.1.12). Catalysed by 2-C-methyl-D-erythritol 4-phosphate cytidylyltransferase / 2-C-methyl-D-erythritol 2,4-cyclodiphosphate synthase: ispD.
Step 6: 2-C-Methyl-D-erythritol 2,4-cyclodiphosphate => 1-Hydroxy-2-methyl-2-butenyl 4-diphosphate. 2-C-Methyl-D-erythritol 2,4-cyclodiphosphate + 2 Reduced ferredoxin <=> 1-Hydroxy-2-methyl-2-butenyl 4-diphosphate + H2O + 2 Oxidized ferredoxin (R08689, EC 1.17.7.1). Catalysed by (E)-4-hydroxy-3-methylbut-2-enyl-diphosphate synthase: MICA_1431. Alternatively: 1-Hydroxy-2-methyl-2-butenyl 4-diphosphate + H2O + Oxidized flavodoxin <=> 2-C-Methyl-D-erythritol 2,4-cyclodiphosphate + Reduced flavodoxin (R10859, EC 1.17.7.3). Catalysed by (E)-4-hydroxy-3-methylbut-2-enyl-diphosphate synthase: MICA_1431.
Step 7: 1-Hydroxy-2-methyl-2-butenyl 4-diphosphate => Isopentenyl diphosphate. 1-Hydroxy-2-methyl-2-butenyl 4-diphosphate + 2 Reduced ferredoxin + 2 H+ <=> Isopentenyl diphosphate + 2 Oxidized ferredoxin + H2O (R05884, EC 1.17.7.4). Catalysed by 4-hydroxy-3-methylbut-2-en-1-yl diphosphate reductase: ispH (MICA_809).
Step 8: Isopentenyl diphosphate <=> Dimethylallyl diphosphate. Reaction R01123. No gene is listed for this step.

[C10-C20 isoprenoid biosynthesis, bacteria (module M00364, partly present)]
Step 1: Dimethylallyl diphosphate + Isopentenyl diphosphate => Geranyl diphosphate. Dimethylallyl diphosphate + Isopentenyl diphosphate <=> Diphosphate + Geranyl diphosphate (R01658, EC 2.5.1.1). Catalysed by farnesyl diphosphate synthase: ispA (MICA_803).
Step 2: Geranyl diphosphate + Isopentenyl diphosphate => trans,trans-Farnesyl diphosphate. Geranyl diphosphate + Isopentenyl diphosphate <=> Diphosphate + trans,trans-Farnesyl diphosphate (R02003, EC 2.5.1.10). Catalysed by farnesyl diphosphate synthase: ispA.
Step 3: trans,trans-Farnesyl diphosphate + Isopentenyl diphosphate => Geranylgeranyl diphosphate. Reaction R02061. No gene is listed for this step.

[Further reactions]
Acetyl-CoA <=> Acetoacetyl-CoA. 2 Acetyl-CoA <=> CoA + Acetoacetyl-CoA (R00238, EC 2.3.1.9). Catalysed by acetyl-CoA C-acetyltransferase: MICA_858, phbA (MICA_962).
1-Hydroxy-2-methyl-2-butenyl 4-diphosphate => Dimethylallyl diphosphate. Dimethylallyl diphosphate + 2 Oxidized ferredoxin + H2O <=> 1-Hydroxy-2-methyl-2-butenyl 4-diphosphate + 2 Reduced ferredoxin + 2 H+ (R08210, EC 1.17.7.4). Catalysed by 4-hydroxy-3-methylbut-2-en-1-yl diphosphate reductase: ispH.
trans,trans-Farnesyl diphosphate => di-trans,poly-cis-Undecaprenyl diphosphate. trans,trans-Farnesyl diphosphate + 8 Isopentenyl diphosphate <=> di-trans,poly-cis-Undecaprenyl diphosphate + 8 Diphosphate (R06447, EC 2.5.1.31). Catalysed by undecaprenyl diphosphate synthase: uppS (MICA_1335).
trans,trans-Farnesyl diphosphate => all-trans-Octaprenyl diphosphate. trans,trans-Farnesyl diphosphate + 5 Isopentenyl diphosphate <=> all-trans-Octaprenyl diphosphate + 5 Diphosphate (R09248, EC 2.5.1.90). Catalysed by octaprenyl-diphosphate synthase: MICA_1737.
